A KEGG organism pathway
Organism: Isoalcanivorax pacificus (Prokaryotes > Bacteria > other Gammaproteobacteria > Isoalcanivorax)
The steps and any description are KEGG's general ones. This genome's genes are matched to them by orthology.

[Reaction sequence 1]
1. L-Aspartate => Iminoaspartate. L-Aspartate + Oxygen <=> Iminoaspartate + Hydrogen peroxide (R00481, EC 1.4.3.16). Catalysed by L-aspartate oxidase: S7S_12445.
2. Iminoaspartate => Quinolinate. Quinolinate + 2 H2O + Orthophosphate <=> Iminoaspartate + Glycerone phosphate (R04292, EC 2.5.1.72). Catalysed by quinolinate synthase: S7S_06390.
3. Quinolinate => Nicotinate D-ribonucleotide. Nicotinate D-ribonucleotide + Diphosphate + CO2 <=> Quinolinate + 5-Phospho-alpha-D-ribose 1-diphosphate (R03348, EC 2.4.2.19). Catalysed by nicotinate-nucleotide pyrophosphorylase (carboxylating): S7S_04955.
4. Nicotinate D-ribonucleotide <=> Deamino-NAD+. ATP + Nicotinate D-ribonucleotide <=> Diphosphate + Deamino-NAD+ (R03005, EC 2.7.7.18). Catalysed by nicotinate-nucleotide adenylyltransferase: S7S_13640.
5. Deamino-NAD+ => NAD+. ATP + Deamino-NAD+ + L-Glutamine + H2O <=> AMP + Diphosphate + NAD+ + L-Glutamate (R00257, EC 6.3.5.1). Catalysed by NAD+ synthase (glutamine-hydrolysing): S7S_03285.

[Further reactions]
Succinate semialdehyde => Succinate. Succinate semialdehyde + NAD+ + H2O <=> Succinate + NADH + H+ (R00713, EC 1.2.1.16). Catalysed by succinate-semialdehyde dehydrogenase / glutarate-semialdehyde dehydrogenase: S7S_03620.
Succinate semialdehyde => Succinate. Succinate semialdehyde + NADP+ + H2O <=> Succinate + NADPH + H+ (R00714, EC 1.2.1.16, 1.2.1.79). Catalysed by succinate-semialdehyde dehydrogenase / glutarate-semialdehyde dehydrogenase: S7S_03620.
Nicotinate D-ribonucleotide => Nicotinate D-ribonucleoside. Nicotinate D-ribonucleotide + H2O <=> Nicotinate D-ribonucleoside + Orthophosphate (R03346, EC 3.1.3.5). Catalysed by 5'-nucleotidase: S7S_09630; 5'/3'-nucleotidase: S7S_07275; 5'-nucleotidase / UDP-sugar diphosphatase: S7S_07785.
Deamino-NAD+ => Nicotinate D-ribonucleotide. Deamino-NAD+ + H2O <=> AMP + Nicotinate D-ribonucleotide (R03004, EC 3.6.1.22, 3.6.1.9). Catalysed by NAD+ diphosphatase: S7S_09800; nucleoside triphosphate diphosphatase: S7S_12345.
NAD+ => Nicotinamide D-ribonucleotide. NAD+ + H2O <=> AMP + Nicotinamide D-ribonucleotide (R00103, EC 3.6.1.22, 3.6.1.9). Catalysed by NAD+ diphosphatase: S7S_09800; nucleoside triphosphate diphosphatase: S7S_12345.
Nicotinamide D-ribonucleotide <=> NAD+. ATP + Nicotinamide D-ribonucleotide <=> Diphosphate + NAD+ (R00137, EC 2.7.7.18). Catalysed by nicotinate-nucleotide adenylyltransferase: S7S_13640.
NAD+ => NADP+. ATP + NAD+ <=> ADP + NADP+ (R00104, EC 2.7.1.23). Catalysed by NAD+ kinase: S7S_10255.
NAD+ <=> NADP+. NADPH + NAD+ <=> NADP+ + NADH (R00112, EC 1.6.1.1). Catalysed by NAD(P) transhydrogenase: S7S_11545.
NAD+ => Nicotinamide. NAD+ + Histone N6-acetyl-L-lysine + H2O <=> Nicotinamide + Histone-L-lysine + O-Acetyl-ADP-ribose + H+ (R10633, EC 2.3.1.286). Catalysed by NAD-dependent protein deacetylase/lipoamidase: S7S_08520.
NAD+ => Nicotinamide. NAD+ + Protein N6-acetyl-L-lysine + H2O <=> Nicotinamide + Protein lysine + O-Acetyl-ADP-ribose + H+ (R10634, EC 2.3.1.286). Catalysed by NAD-dependent protein deacetylase/lipoamidase: S7S_08520.
NAD+ <=> NADP+. NADPH + NAD+ + H+ <=> NADP+ + NADH + H+ (R13176, EC 7.1.1.1). Catalysed by proton-translocating NAD(P)+ transhydrogenase subunit alpha: S7S_09160, S7S_09165; proton-translocating NAD(P)+ transhydrogenase subunit beta: S7S_09155.
Nicotinamide D-ribonucleotide => Nicotinate D-ribonucleotide. Nicotinamide D-ribonucleotide + H2O <=> Nicotinate D-ribonucleotide + Ammonia (R02322, EC 3.5.1.42). Catalysed by nicotinamide-nucleotide amidase: S7S_11190.
Nicotinamide D-ribonucleotide => Nicotinamide-beta-riboside. Nicotinamide D-ribonucleotide + H2O <=> Nicotinamide-beta-riboside + Orthophosphate (R02323, EC 3.1.3.5). Catalysed by 5'-nucleotidase: S7S_09630; 5'/3'-nucleotidase: S7S_07275; 5'-nucleotidase / UDP-sugar diphosphatase: S7S_07785.

Name of this pathway: Nicotinate and nicotinamide metabolism - Isoalcanivorax pacificus
KEGG pathway apac00760
Class: Metabolism > Metabolism of cofactors and vitamins

[Modules complete in this genome]
NAD biosynthesis, aspartate => quinolinate => NAD (M00115)
